Carbohydrate metabolism > sucrose metabolism > degradation > invertase activities > alkaline sucrose-specific invertase (CIN)
Trochodendron aralioides, MapMan bin assignment (PLAZA 5.0)

Identifier: 3.1.4.1.3
Parent bin: Carbohydrate metabolism > sucrose metabolism > degradation > invertase activities

Genes assigned to this bin (9):
TAR365G0826, TAR628G0937, TAR376G0075, TAR375G0213, TAR633G1801, TAR636G3476, TAR381G1057, TAR362G0824, TAR628G0163
